A KEGG organism pathway
Organism: Pseudoalteromonas nigrifaciens (Prokaryotes > Bacteria > other Gammaproteobacteria > Pseudoalteromonas)
Projected from a reference pathway through KEGG orthologs, so not all of it need apply to this organism.

## Genes
* mfd (PNIG_a2456): transcription-repair coupling factor (superfamily II helicase) [K03723; EC 5.6.2.4]
* uvrA (PNIG_b0536): excinuclease ABC subunit A [K03701]
* uvrA (PNIG_a3456): excinuclease ABC subunit A [K03701]
* uvrB (PNIG_a1380): excinuclease ABC subunit B [K03702]
* uvrC (PNIG_a2575): excinuclease ABC subunit C [K03703]
* uvrD (PNIG_a0141): DNA helicase II / ATP-dependent DNA helicase PcrA [K03657; EC 5.6.2.4]
* polA (PNIG_a3517): DNA polymerase I [K02335; EC 2.7.7.7]
* ligA (PNIG_a1311): DNA ligase (NAD+) [K01972; EC 6.5.1.2]

This pathway is Nucleotide excision repair - Pseudoalteromonas nigrifaciens.
KEGG pathway png03420
Class: Genetic Information Processing > Replication and repair
